MapMan bin: Cell cycle organisation > DNA replication > telomere replication > telomerase ribonucleoprotein complex > reverse transcriptase protein component TERT
Species: Populus trichocarpa
Database: MapMan bin assignment (PLAZA 5.0)
Identifier: 13.2.5.1.1
Parent bin: Cell cycle organisation > DNA replication > telomere replication > telomerase ribonucleoprotein complex

Genes assigned to this bin (1):
- LOC7480795 (telomerase reverse transcriptase)
